Fatty acid beta-oxidation in Patiriisocius marinus

Class: Lipid metabolism. Proteins placed by automatic annotation (unreviewed entries).

Member: 3-hydroxyacyl-CoA dehydrogenase (EC 1.1.1.35). Genes: ULMA_12470 (A0A5J4INS3)
  a (3S)-3-hydroxyacyl-CoA + NAD(+) = a 3-oxoacyl-CoA + NADH + H(+) [RHEA:22432]
